Aminoacyl-tRNA biosynthesis in Sphaerochaeta sp. Phil3 (metagenomic species pangenome msp_1169c)
Subsystem of Gut microbiome atlas model msp_1169c, a genome-scale metabolic model of Sphaerochaeta sp. Phil3 (metagenomic species pangenome msp_1169c). It holds 17 reactions.
The model file names no subsystems; reactions are grouped by the subsystem or pathway that their identifiers have in BiGG, VMH, KEGG or MetaCyc, so a group may be only a fragment of its pathway.

1. L-Tyrosine:tRNA(Tyr) ligase (AMP-forming), EC 6.1.1.1
   ATP + H+ + L-Tyrosine + tRNA(Tyr) → PPi + AMP + L-Tyrosyl-tRNA(Tyr)  (cytosol)

2. L-Alanine:tRNA(Ala) ligase (AMP-forming), EC 6.1.1.7
   ATP + L-Alanine + H+ + tRNA(Ala) → PPi + AMP + L-Alanyl-tRNA  (cytosol)

3. L-Arginine:tRNA(Arg) ligase (AMP-forming), EC 6.1.1.19
   ATP + L-Arginine + H+ + tRNA(Arg) → PPi + AMP + L-Arginyl-tRNA  (cytosol)

4. L-Asparagine:tRNA(Asn) ligase (AMP-forming), EC 6.1.1.22
   ATP + H+ + L-Asparagine + tRNA(Asn) → PPi + AMP + Asn-tRNA(Asn)  (cytosol)

5. L-Cysteine:tRNA(Cys) ligase (AMP-forming), EC 6.1.1.16
   ATP + H+ + L-Cysteine + tRNA(Cys) → PPi + AMP + L-Cysteinyl-tRNA(Cys)  (cytosol)

6. L-Glutamine:tRNA(Gln) ligase (AMP-forming), EC 6.1.1.18
   ATP + L-Glutamine + H+ + tRNA(Gln) → PPi + AMP + Gln-tRNA(Gln)  (cytosol)

7. Glycine:tRNA(Gly) ligase (AMP-forming), EC 6.1.1.14
   ATP + Glycine + H+ + tRNA(Gly) → PPi + AMP + Glycyl-tRNA(Gly)  (cytosol)

8. L-Histidine:tRNA(His) ligase (AMP-forming), EC 6.1.1.21
   ATP + H+ + L-Histidine + tRNA(His) → PPi + AMP + L-Histidyl-tRNA(His)  (cytosol)

9. L-Isoleucine:tRNA(Ile) ligase (AMP-forming), EC 6.1.1.5
   ATP + H+ + L-Isoleucine + tRNA(Ile) → PPi + AMP + L-Isoleucyl-tRNA(Ile)  (cytosol)

10. L-Leucine:tRNA(Leu) ligase (AMP-forming), EC 6.1.1.4
   ATP + H+ + L-Leucine + tRNA(Leu) → PPi + AMP + L-Leucyl-tRNA  (cytosol)

11. L-Methionine:tRNAMet ligase (AMP-forming), EC 6.1.1.10
   ATP + L-Methionine + H+ + tRNA(Met) → PPi + AMP + L-Methionyl-tRNA  (cytosol)

12. L-Phenylalanine:tRNA(Ala) ligase (AMP-forming), EC 6.1.1.20
   ATP + L-Phenylalanine + H+ + tRNA(Phe) → PPi + AMP + L-Phenylalanyl-tRNA(Phe)  (cytosol)

13. L-Serine:tRNA(Ser) ligase (AMP-forming), EC 6.1.1.11
   ATP + L-Serine + tRNA(Ser) → PPi + AMP + L-Seryl-tRNA(Ser)  (cytosol)

14. L-Threonine:tRNA(Thr) ligase (AMP-forming), EC 6.1.1.3
   ATP + L-Threonine + tRNA(Thr) → PPi + AMP + L-Threonyl-tRNA(Thr)  (cytosol)

15. L-Tryptophan -tRNA(Trp) ligase (AMP-forming), EC 6.1.1.2
   ATP + L-Tryptophan + H+ + tRNA(Trp) → PPi + AMP + L-Tryptophanyl-tRNA(Trp)  (cytosol)

16. L-Valine:tRNAVal ligase (AMP-forming), EC 6.1.1.9
   ATP + H+ + L-Valine + tRNA(Val) → PPi + AMP + L-Valyl-tRNA(Val)  (cytosol)

17. L-Aspartate:tRNA(Asp) ligase (AMP-forming), EC 6.1.1.12, 6.1.1.23
   ATP + L-Aspartate + H+ + tRNA(Asp) → PPi + AMP + L-Aspartyl-tRNA(Asp)  (cytosol)